Adrenergic signaling in cardiomyocytes - Buceros rhinoceros silvestris (rhinoceros hornbill)
KEGG pathway brhi04261
Organism: Buceros rhinoceros silvestris (rhinoceros hornbill) (Eukaryotes > Animals > Birds > other Telluraves)
Projected from a reference pathway through KEGG orthologs, so not all of it need apply to this organism.
Class: Organismal Systems > Circulatory system

Interactions and regulation (reference wiring, genes placed by orthology)
- Key: -> activation, -| inhibition, => induced expression, =| repressed expression, --- binding, -+- dissociation, ..> indirect effect, -/- lost interaction, ... state change.
- L-Noradrenaline -> ADRB1; ADRB2
- ADRB1 -> GNAS
- GNAS -> ADCY3/ADCY5/ADCY9
- ADRB2 -> GNAS; 104491853 [GNAI]/104498228 [GNAI]/104501917 [GNAI]
- 104491853 [GNAI]/104498228 [GNAI]/104501917 [GNAI] -> MAPK1; PIK3CG/PIK3R6/PIK3R5
- PIK3CG/PIK3R6/PIK3R5 -> AKT1/104495793 [AKT]
- L-Adrenaline -> ADRB1; ADRB2
- Isoproterenol -> ADRB1; ADRB2
- 104490453 [KCNK2] --- POPDC1/POPDC2/POPDC3
- 3',5'-Cyclic AMP -> 104492966 [PKA]; POPDC1/POPDC2/POPDC3
- 104492966 [PKA] -> ATP1B4 group (ATP1B4, ATP1B1, ATP1B3, FXYD2, 104498165 [ATP1A]); SLC9A1; KCNQ1/KCNE1; 104500726 [ATP2B]/104500936 [ATP2B]/104501455 [ATP2B]; SLC8A1/104489553 [SLC8A]; SCN4B/104499353 [SCN5A]; CACNA1S group (CACNA1S, CACNA2D1, CACNG1, CACNG2, CACNG4, CACNG5, 104496602 [CACNA1D], 104489123 [CACNG2]); PLN; CREB1 group (CREB1, ATF2, ATF4, CREB3L2, CREB3L3, CREB3L1, CREB5, 104493278 [CREB3]) (phosphorylation)
- PLN --- ATP2A2/104492191 [ATP2A]
- PPP2R2D group (PPP2R2D, PPP2R2A, PPP2R3B, PPP2R3A, PPP2R3C, PPP2R5D, PPP2R5A, PPP2R5C, 104496449 [PPP2C], 104497006 [PPP2C], 104497262 [PPP2R2], 104497981 [PPP2R5]) -| CACNA1S group (dephosphorylation)
- Calcium cation -> CALML6/CALML4/104491644 [CALM]
- CALML6/CALML4/104491644 [CALM] -> CAMK2D/CAMK2A/104501226 [CAMK2]
- CAMK2D/CAMK2A/104501226 [CAMK2] -> SCN4B/104499353 [SCN5A]; CACNA1S group (phosphorylation)
- PPP1CB/PPP1CC -| CACNA1S group (dephosphorylation)
- Calcium cation --- TNNC1
- TNNC1 --- TNNT2
- TNNT2 -+- 104502241 [ACTC1]
- 104502241 [ACTC1] --- MYL4 group (MYL4, 104490205 [MYH6_7], 104494937 [MYL2], 104495658 [MYL3])
- PPP1CB/PPP1CC -> PLN (dephosphorylation)
- CREM -| BCL2; CREB1 group
- L-Noradrenaline -> ADRA1A/ADRA1B/ADRA1D
- ADRA1A/ADRA1B/ADRA1D -> 104489368 [GNAQ]
- 104489368 [GNAQ] -> PLCB4/PLCB1/PLCB2
- PLCB4/PLCB1/PLCB2 -> Diacylglycerol; D-myo-Inositol 1,4,5-trisphosphate
- Diacylglycerol -> 104493344 [PRKCA]
- 104493344 [PRKCA] -> MAPK1
- MAPK1 -> RPS6KA5
- RPS6KA5 -> CREB1 group (phosphorylation)
- L-Adrenaline -> ADRA1A/ADRA1B/ADRA1D
- AGT -> AGTR1/AGTR2
- AGTR1/AGTR2 -> 104489368 [GNAQ]
- 104502037 [TPM1] group (104502037 [TPM1], 104495126 [TPM2], 104489590 [TPM3], 104500985 [TPM3], 104489620 [TPM4]) --- 104502241 [ACTC1]
- Calcium cation -> 104493344 [PRKCA]

Genes
- ADRB1 (104497776): LOW QUALITY PROTEIN: beta-1 adrenergic receptor [K04141]
- ADRB2 (104498313): beta-2 adrenergic receptor [K04142]
- GNAS (104500135): guanine nucleotide-binding protein G(s) subunit alpha isoform X1 [K04632]
- ADCY3 (104500202): adenylate cyclase type 3 [K08043; EC 4.6.1.1]
- ADCY5 (104493718): adenylate cyclase type 5 [K08045; EC 4.6.1.1]
- ADCY9 (104495892): adenylate cyclase type 9 [K08049; EC 4.6.1.1]
- POPDC1 (104490842): blood vessel epicardial substance isoform X1 [K21108]
- POPDC2 (104499243): popeye domain-containing protein 2 isoform X1 [K26206]
- POPDC3 (104493968): popeye domain-containing protein 3 [K26207]
- 104490453: potassium channel subfamily K member 2 [K04913]
- 104492966: cAMP-dependent protein kinase catalytic subunit beta isoform X1 [K04345; EC 2.7.11.11]
- 104498165: sodium/potassium-transporting ATPase subunit alpha-1 [K01539; EC 7.2.2.13]
- ATP1B4 (104489194): protein ATP1B4 [K01540]
- ATP1B1 (104490135): sodium/potassium-transporting ATPase subunit beta-1 [K01540]
- ATP1B3 (104496891): sodium/potassium-transporting ATPase subunit beta-3 [K01540]
- FXYD2 (104491050): sodium/potassium-transporting ATPase subunit gamma [K01538]
- SLC9A1 (104501950): sodium/hydrogen exchanger 1 [K05742]
- KCNQ1 (104492434): LOW QUALITY PROTEIN: potassium voltage-gated channel subfamily KQT member 1 [K04926]
- KCNE1 (104497632): potassium voltage-gated channel subfamily E member 1 [K04894]
- 104500726: plasma membrane calcium-transporting ATPase 2 isoform X1 [K05850; EC 7.2.2.10]
- 104500936: plasma membrane calcium-transporting ATPase 1 [K05850; EC 7.2.2.10]
- 104501455: plasma membrane calcium-transporting ATPase 4-like isoform X1 [K05850; EC 7.2.2.10]
- 104489553: sodium/calcium exchanger 3 [K05849]
- SLC8A1 (104497019): LOW QUALITY PROTEIN: sodium/calcium exchanger 1 [K05849]
- 104499353: sodium channel protein type 5 subunit alpha-like [K04838]
- SCN4B (104491828): sodium channel subunit beta-4 [K04848]
- 104496602: voltage-dependent L-type calcium channel subunit alpha-1D [K04851]
- CACNA1S (104501442): voltage-dependent L-type calcium channel subunit alpha-1S [K04857]
- CACNA2D1 (104492037): voltage-dependent calcium channel subunit alpha-2/delta-1 [K04858]
- CACNG1 (104489242): voltage-dependent calcium channel gamma-1 subunit [K04866]
- 104489123: voltage-dependent calcium channel gamma-2 subunit-like [K04867]
- CACNG2 (104499348): voltage-dependent calcium channel gamma-2 subunit [K04868]
- CACNG4 (104489245): voltage-dependent calcium channel gamma-4 subunit [K04869]
- CACNG5 (104493353): voltage-dependent calcium channel gamma-5 subunit isoform X1 [K04870]
- 104491644: LOW QUALITY PROTEIN: calmodulin-A-like [K02183]
- CALML6 (104493390): calmodulin-like protein 6 [K02183]
- CALML4 (104498520): calmodulin-like protein 4 [K02183]
- CAMK2D (104489325): calcium/calmodulin-dependent protein kinase type II subunit delta [K04515; EC 2.7.11.17]
- 104501226: calcium/calmodulin-dependent protein kinase type II subunit delta [K04515; EC 2.7.11.17]
- CAMK2A (104501493): calcium/calmodulin-dependent protein kinase type II subunit alpha [K04515; EC 2.7.11.17]
- 104496449: serine/threonine-protein phosphatase 2A catalytic subunit alpha isoform-like [K04382; EC 3.1.3.16]
- 104497006: serine/threonine-protein phosphatase 2A catalytic subunit alpha isoform [K04382; EC 3.1.3.16]
- PPP2R2D (104490559): serine/threonine-protein phosphatase 2A 55 kDa regulatory subunit B delta isoform [K04354]
- PPP2R2A (104493031): serine/threonine-protein phosphatase 2A 55 kDa regulatory subunit B alpha isoform [K04354]
- 104497262: serine/threonine-protein phosphatase 2A 55 kDa regulatory subunit B gamma isoform [K04354]
- PPP2R3B (104496696): serine/threonine-protein phosphatase 2A regulatory subunit B'' subunit beta [K11583]
- PPP2R3A (104497330): serine/threonine-protein phosphatase 2A regulatory subunit B'' subunit alpha [K11583]
- PPP2R3C (104500435): serine/threonine-protein phosphatase 2A regulatory subunit B'' subunit gamma [K11583]
- PPP2R5D (104496801): serine/threonine-protein phosphatase 2A 56 kDa regulatory subunit delta isoform [K11584]
- 104497981: serine/threonine-protein phosphatase 2A 56 kDa regulatory subunit epsilon isoform [K11584]
- PPP2R5A (104499252): serine/threonine-protein phosphatase 2A 56 kDa regulatory subunit alpha isoform [K11584]
- PPP2R5C (104500514): serine/threonine-protein phosphatase 2A 56 kDa regulatory subunit gamma isoform isoform X1 [K11584]
- PPP1CB (104497773): serine/threonine-protein phosphatase PP1-beta catalytic subunit [K06269; EC 3.1.3.16]
- PPP1CC (104500352): serine/threonine-protein phosphatase PP1-gamma catalytic subunit [K06269; EC 3.1.3.16]
- TNNC1 (104499767): troponin C, slow skeletal and cardiac muscles isoform X1 [K05865]
- TNNT2 (104502105): troponin T, cardiac muscle [K12045]
- 104502037: tropomyosin alpha-3 chain [K10373]
- 104495126: tropomyosin beta chain-like [K10374]
- 104489590: tropomyosin alpha-3 chain [K09290]
- 104500985: tropomyosin beta chain-like [K09290]
- 104489620: tropomyosin alpha-1 chain-like [K10375]
- 104502241: actin, alpha cardiac muscle 1-like [K12314]
- 104490205: myosin-6 [K17751]
- 104494937: myosin regulatory light chain 2A, cardiac muscle isoform [K10351]
- 104495658: myosin light chain 1, cardiac muscle [K12749]
- MYL4 (104490791): myosin light chain 4 [K12750]
- PLN (104492753): cardiac phospholamban [K05852]
- ATP2A2 (104489451): sarcoplasmic/endoplasmic reticulum calcium ATPase 2 [K05853; EC 7.2.2.10]
- 104492191: sarcoplasmic/endoplasmic reticulum calcium ATPase 3 [K05853; EC 7.2.2.10]
- AGT (104496464): angiotensinogen [K09821]
- AGTR1 (104491203): type-1 angiotensin II receptor [K04166]
- AGTR2 (104496618): type-2 angiotensin II receptor [K04167]
- ADRA1A (104501495): alpha-1A adrenergic receptor [K04135]
- ADRA1B (104501249): alpha-1B adrenergic receptor [K04136]
- ADRA1D (104493931): alpha-1D adrenergic receptor [K04137]
- 104489368: guanine nucleotide-binding protein G(q) subunit alpha [K04634]
- PLCB4 (104499999): 1-phosphatidylinositol 4,5-bisphosphate phosphodiesterase beta-4 isoform X1 [K05858; EC 3.1.4.11]
- PLCB1 (104500775): 1-phosphatidylinositol 4,5-bisphosphate phosphodiesterase beta-1 [K05858; EC 3.1.4.11]
- PLCB2 (104502280): 1-phosphatidylinositol 4,5-bisphosphate phosphodiesterase beta-2 [K05858; EC 3.1.4.11]
- 104493344: protein kinase C alpha type [K02677; EC 2.7.11.13]
- MAPK1 (104490261): mitogen-activated protein kinase 1 [K04371; EC 2.7.11.24]
- RPS6KA5 (104497975): ribosomal protein S6 kinase alpha-5 [K04445; EC 2.7.11.1]
- CREB1 (104489663): cyclic AMP-responsive element-binding protein 1 isoform X1 [K05870]
- ATF2 (104488444): cyclic AMP-dependent transcription factor ATF-2 [K04450]
- ATF4 (104493109): cyclic AMP-dependent transcription factor ATF-4 [K04374]
- 104493278: cyclic AMP-responsive element-binding protein 3-like protein 3-B [K09048]
- CREB3L2 (104494302): cyclic AMP-responsive element-binding protein 3-like protein 2 [K09048]
- CREB3L3 (104497857): cyclic AMP-responsive element-binding protein 3-like protein 3 [K09048]
- CREB3L1 (104499473): cyclic AMP-responsive element-binding protein 3-like protein 1 [K09048]
- CREB5 (104496419): cyclic AMP-responsive element-binding protein 5 [K09047]
- CREM (104500707): cAMP-responsive element modulator isoform X1 [K09052]
- BCL2 (104493687): apoptosis regulator Bcl-2 [K02161]
- MAPK13 (104489576): mitogen-activated protein kinase 13 [K04441; EC 2.7.11.24]
- MAPK12 (104491252): mitogen-activated protein kinase 12 [K04441; EC 2.7.11.24]
- 104492731: mitogen-activated protein kinase 11-like [K04441; EC 2.7.11.24]
- 104500087: mitogen-activated protein kinase 14 [K04441; EC 2.7.11.24]
- 104491853: guanine nucleotide-binding protein G(k) subunit alpha [K04630]
- 104498228: guanine nucleotide-binding protein G(i) subunit alpha-2 [K04630]
- 104501917: guanine nucleotide-binding protein G(i) subunit alpha-1 [K04630]
- PIK3CG (104499626): phosphatidylinositol 4,5-bisphosphate 3-kinase catalytic subunit gamma isoform [K21289; EC 2.7.1.153]
- PIK3R6 (104491460): phosphoinositide 3-kinase regulatory subunit 6 [K21290]
- PIK3R5 (104495368): phosphoinositide 3-kinase regulatory subunit 5 [K21290]
- 104495793: RAC-gamma serine/threonine-protein kinase [K04456; EC 2.7.11.1]
- AKT1 (104495857): RAC-alpha serine/threonine-protein kinase isoform X1 [K04456; EC 2.7.11.1]
